KBase model GCF_000953435.1: Alanine, aspartate and glutamate metabolism
Organism: Johnevansia muelleri (SeqCode)
7 reactions and 3 genes.
The model file names no subsystems; reactions are grouped by the subsystem or pathway that their identifiers have in BiGG, VMH, KEGG or MetaCyc, so a group may be only a fragment of its pathway.

- 2 H2O + NAD + 1-Pyrroline-5-carboxylate <=> NADH + L-Glutamate + H+ in the cytosol. (S)-1-pyrroline-5-carboxylate:NAD+ oxidoreductase (EC 1.5.1.12), encoded by CEM_RS00840. KEGG R00707.
- ATP + NH3 + L-Glutamate => ADP + Phosphate + L-Glutamine + H+ in the cytosol. L-Glutamate:ammonia ligase (ADP-forming) (EC 6.3.1.2), no gene assigned. KEGG R00253.
- ATP + L-Aspartate + Citrulline <=> PPi + AMP + 2 H+ + L-Argininosuccinate in the cytosol. L-Citrulline:L-aspartate ligase (AMP-forming) (EC 6.3.4.5), encoded by CEM_RS00220. KEGG R01954.
- L-Argininosuccinate <=> L-Arginine + Fumarate in the cytosol. 2-(Nomega-L-arginino)succinate arginine-lyase (fumarate-forming) (EC 4.3.2.1), encoded by CEM_RS01335. KEGG R01086.
- CO2 + NH3 + L-Aspartate => H2O + 2 H+ + N-Carbamoyl-L-aspartate in the cytosol. N-Carbamoyl-L-aspartate amidohydrolase (EC 3.5.1.7), no gene assigned. KEGG R00484.
- NADH + NH3 + 2-Oxoglutarate + H+ => H2O + NAD + L-Glutamate in the cytosol. L-Glutamate:NAD+ oxidoreductase (deaminating) (EC 1.4.1.2, 1.4.1.3, 1.4.1.4), no gene assigned. KEGG R00243.
- ATP + NH3 + L-Aspartate => PPi + AMP + 2 H+ + L-Asparagine in the cytosol. L-Aspartate:ammonia ligase (AMP-forming) (EC 6.3.1.1, 6.3.5.4), no gene assigned. KEGG R00483.